4 hydroxyphenylacetate catabolism in Rhodoferax fermentans JCM 7819
Subsystem of EMBL GEMs Rhodoferax fermentans JCM 7819, a genome-scale metabolic model of Rhodoferax fermentans JCM 7819. It holds 7 reactions and 2 genes.
The model file names no subsystems; reactions are grouped by the subsystem or pathway that their identifiers have in BiGG, VMH, KEGG or MetaCyc, so a group may be only a fragment of its pathway.

1. 4 hydroxyphenylacetate 3 monooxygenase FADH2, EC 1.14.14.9
   FADH2 + O2 + 4-Hydroxyphenylacetate => FAD + H2O + 3-4-Dihydroxyphenylacetate  (cytosol)
   Genes: WP_078365736.1

2. 3 4 dihydroxyphenylacetate 2 3 dioxygenase, EC 1.13.11.15
   O2 + 3-4-Dihydroxyphenylacetate => H+ + 2-Hydroxy-5-carboxymethylmuconate-Semialdehyde  (cytosol)

3. 4 carboxy 2 hydroxymuconate 6 semialdehyde dehydrogenase, EC 1.2.1.60
   H2O + NAD+ + 2-Hydroxy-5-carboxymethylmuconate-Semialdehyde => 2 H+ + NADH + 5-Carboxymethyl-2-hydroxymuconate  (cytosol)

4. 5 carboxymethyl 2 hydroxymuconate delta isomerase, EC 5.3.3.10
   5-Carboxymethyl-2-hydroxymuconate => 5-Carboxy-2-oxohept-3-enedioate  (cytosol)

5. 5 carboxy 2 oxohept 3 enedioate decarboxylation
   H+ + 5-Carboxy-2-oxohept-3-enedioate => CO2 + 2-Hydroxyhepta-2-4-dienedioate  (cytosol)
   Genes: WP_078363199.1

6. 2hh24dd hydratase
   H2O + 2-Hydroxyhepta-2-4-dienedioate => 4-Hydroxy-2-ketopimelate  (cytosol)

7. 4h2kpi Lyase, EC 4.1.2.52
   4-Hydroxy-2-ketopimelate => Pyruvate + Succinic semialdehyde  (cytosol)